Organism: Amphritea japonica ATCC BAA-1530. Proteins placed by automatic annotation (unreviewed entries).

Sub-pathway: L-leucine from 3-methyl-2-oxobutanoate
Step 1 of 4: 2-isopropylmalate synthase (EC 2.3.3.13). Genes: leuA (AMJAP_0455, A0A7R6P1C9), leuA (AMJAP_1037, A0A7R6SRU8)
  3-methyl-2-oxobutanoate + acetyl-CoA + H2O = (2S)-2-isopropylmalate + CoA + H(+) [RHEA:21524]
Step 2 of 4: 3-isopropylmalate dehydratase (EC 4.2.1.33). Genes: leuD (AMJAP_1798, A0A7R6PAG6), leuC (AMJAP_1799, A0A7R6PBF5)
  (2R,3S)-3-isopropylmalate = (2S)-2-isopropylmalate [RHEA:32287]
Step 3 of 4: 3-isopropylmalate dehydrogenase (EC 1.1.1.85). Genes: leuB (AMJAP_1797, A0A7R6PCB1)
  (2R,3S)-3-isopropylmalate + NAD(+) = 4-methyl-2-oxopentanoate + CO2 + NADH [RHEA:32271]
Step 4 of 4: branched-chain-amino-acid transaminase (EC 2.6.1.42). Genes: ilvE (AMJAP_0201, A0A7R6PHY0)
  L-valine + 2-oxoglutarate = 3-methyl-2-oxobutanoate + L-glutamate [RHEA:24813]
  L-leucine + 2-oxoglutarate = 4-methyl-2-oxopentanoate + L-glutamate [RHEA:18321]
  L-isoleucine + 2-oxoglutarate = (S)-3-methyl-2-oxopentanoate + L-glutamate [RHEA:24801]

Pathway: L-leucine biosynthesis (amino-acid biosynthesis) in Amphritea japonica ATCC BAA-1530.
